One subsystem of Gut microbiome atlas model msp_0114, a genome-scale metabolic model of Bacteroides coprophilus (metagenomic species pangenome msp_0114): 6 reactions.
The model file names no subsystems; reactions are grouped by the subsystem or pathway that their identifiers have in BiGG, VMH, KEGG or MetaCyc, so a group may be only a fragment of its pathway.

reaction | equation | compartment | EC | gene rule | PMID
myo-Inositol 4-phosphate phosphahydrolase | H2O + Inositol 4-phosphate → Phosphate + H+ + L-Inositol | cytosol | 3.1.3.25 | - | -
D-myo-Inositol 1,3,4,5-tetrakisphosphate 3-phosphohydrolase | H2O + Inositol 1,3,4,5-tetrakisphosphate → Phosphate + H+ + Ins(1,4,5)P3 | cytosol | 3.1.3.62 | - | -
ATP:5-dehydro-2-deoxy-D-gluconate 6-phosphotransferase | ATP + 5-Dehydro-2-deoxy-D-gluconate → ADP + DKHP | cytosol | 2.7.1.92 | - | -
1-Phosphatidyl-D-myo-inositol inositolphosphohydrolase | H2O + 1-Phosphatidyl-myo-inositol → Inositol 1-phosphate + 1,2-Diacyl-sn-glycerol | cytosol | 3.1.4.3, 4.6.1.13 | - | -
myo-Inositol 1-phosphate phosphahydrolase | H2O + Inositol 1-phosphate → Phosphate + H+ + L-Inositol | cytosol | 3.1.3.25 | - | -
ATP:1-Phosphatidyl-1D-myo-inositol 4-phosphotransferase | ATP + 1-Phosphatidyl-myo-inositol → ADP + Phosphatidylinositol 4-phosphate | cytosol | 2.7.1.67 | - | -

Subsystem: Inositol phosphate metabolism